N(7)-methylguanine-tRNA biosynthesis in Novosphingobium malaysiense

Class: tRNA modification. Proteins placed by automatic annotation (unreviewed entries).

Member: tRNA (guanine(46)-N(7))-methyltransferase (EC 2.1.1.33). Genes: trmB (LK12_05105, A0A0B1ZNH1)
  guanosine(46) in tRNA + S-adenosyl-L-methionine = N(7)-methylguanosine(46) in tRNA + S-adenosyl-L-homocysteine [RHEA:42708]
